Peptidoglycan biosynthesis in Duffyella gerundensis

Class: Cell wall biogenesis. Proteins placed by automatic annotation (unreviewed entries).

Member: D-alanine--D-alanine ligase (EC 6.3.2.4). Genes: ddlB (EM595_0726, A0A0U5GJA3)
  2 D-alanine + ATP = D-alanyl-D-alanine + ADP + phosphate + H(+) [RHEA:11224]
Member: UDP-N-acetylmuramate dehydrogenase (EC 1.3.1.98). Genes: murB (EM595_3260, A0A0U5L9U2)
  UDP-N-acetyl-alpha-D-muramate + NADP(+) = UDP-N-acetyl-3-O-(1-carboxyvinyl)-alpha-D-glucosamine + NADPH + H(+) [RHEA:12248]
Member: UDP-N-acetylmuramoyl-L-alanine--D-glutamate ligase (EC 6.3.2.9). Genes: murD (EM595_0722, A0A0U5KYC8)
  UDP-N-acetyl-alpha-D-muramoyl-L-alanine + D-glutamate + ATP = UDP-N-acetyl-alpha-D-muramoyl-L-alanyl-D-glutamate + ADP + phosphate + H(+) [RHEA:16429]
Member: UDP-N-acetylglucosamine 1-carboxyvinyltransferase (EC 2.5.1.7). Genes: murA (EM595_0474, A0A0U5L2H1)
  phosphoenolpyruvate + UDP-N-acetyl-alpha-D-glucosamine = UDP-N-acetyl-3-O-(1-carboxyvinyl)-alpha-D-glucosamine + phosphate [RHEA:18681]
Member: UDP-N-acetylmuramate--L-alanine ligase (EC 6.3.2.8). Genes: murC (EM595_0725, A0A0U5GIJ3)
  UDP-N-acetyl-alpha-D-muramate + L-alanine + ATP = UDP-N-acetyl-alpha-D-muramoyl-L-alanine + ADP + phosphate + H(+) [RHEA:23372]
Member: UDP-N-acetylmuramoyl-L-alanyl-D-glutamate--2,6-diaminopimelate ligase (EC 6.3.2.13). Genes: murE (EM595_0719, A0A0U5L1F2)
  UDP-N-acetyl-alpha-D-muramoyl-L-alanyl-D-glutamate + meso-2,6-diaminopimelate + ATP = UDP-N-acetyl-alpha-D-muramoyl-L-alanyl-gamma-D-glutamyl-meso-2,6-diaminopimelate + ADP + phosphate + H(+) [RHEA:23676]
Member: peptidoglycan glycosyltransferase (EC 2.4.99.28). Genes: mrcA (EM595_0320, A0A0U5E693), ftsW (EM595_0723, A0A0U5KZI4), mrcB (EM595_0787, A0A0U5KZP4), mtgA (EM595_0456, A0A0U5L0S8), mrdB (EM595_1063, A0A0U5L3N3)
  [GlcNAc-(1->4)-Mur2Ac(oyl-L-Ala-gamma-D-Glu-L-Lys-D-Ala-D-Ala)](n)-di-trans,octa-cis-undecaprenyl diphosphate + beta-D-GlcNAc-(1->4)-Mur2Ac(oyl-L-Ala-gamma-D-Glu-L-Lys-D-Ala-D-Ala)-di-trans,octa-cis-undecaprenyl diphosphate = [GlcNAc-(1->4)-Mur2Ac(oyl-L-Ala-gamma-D-Glu-L-Lys-D-Ala-D-Ala)](n+1)-di-trans,octa-cis-undecaprenyl diphosphate + di-trans,octa-cis-undecaprenyl diphosphate + H(+) [RHEA:23708]
Member: UDP-N-acetylmuramoyl-tripeptide--D-alanyl-D-alanine ligase (EC 6.3.2.10). Genes: murF (EM595_0720, A0A0U5LKW2)
  D-alanyl-D-alanine + UDP-N-acetyl-alpha-D-muramoyl-L-alanyl-gamma-D-glutamyl-meso-2,6-diaminopimelate + ATP = UDP-N-acetyl-alpha-D-muramoyl-L-alanyl-gamma-D-glutamyl-meso-2,6-diaminopimeloyl-D-alanyl-D-alanine + ADP + phosphate + H(+) [RHEA:28374]
Member: phospho-N-acetylmuramoyl-pentapeptide-transferase (EC 2.7.8.13). Genes: mraY (EM595_0721, A0A0U5E760)
  UDP-N-acetyl-alpha-D-muramoyl-L-alanyl-gamma-D-glutamyl-meso-2,6-diaminopimeloyl-D-alanyl-D-alanine + di-trans,octa-cis-undecaprenyl phosphate = di-trans,octa-cis-undecaprenyl diphospho-N-acetyl-alpha-D-muramoyl-L-alanyl-D-glutamyl-meso-2,6-diaminopimeloyl-D-alanyl-D-alanine + UMP [RHEA:28386]
Member: undecaprenyldiphospho-muramoylpentapeptide beta-N-acetylglucosaminyltransferase (EC 2.4.1.227). Genes: murG (EM595_0724, A0A0U5L188)
  di-trans,octa-cis-undecaprenyl diphospho-N-acetyl-alpha-D-muramoyl-L-alanyl-D-glutamyl-meso-2,6-diaminopimeloyl-D-alanyl-D-alanine + UDP-N-acetyl-alpha-D-glucosamine = di-trans,octa-cis-undecaprenyl diphospho-[N-acetyl-alpha-D-glucosaminyl-(1->4)]-N-acetyl-alpha-D-muramoyl-L-alanyl-D-glutamyl-meso-2,6-diaminopimeloyl-D-alanyl-D-alanine + UDP + H(+) [RHEA:31227]
Other members. Genes: mrdA1 (EM595_1064, A0A0U5GJB1), dacA (EM595_1061, A0A0U5GJH3), dacC (EM595_1239, A0A0U5GK01), ycbB (EM595_1304, A0A0U5GKZ8), ycfS (EM595_1687, A0A0U5GLB6), dacD (EM595_2329, A0A0U5GP25), ftsI1 (EM595_0718, A0A0U5KXP4), yafK (EM595_0873, A0A0U5L1Z8), ybiS (EM595_1181, A0A0U5L207), mviN (EM595_1420, A0A0U5L4F8), ftsI2 (EM595_2868, A0A0U5L7H8), mrdA2 (EM595_2976, A0A0U5L9L4)
